# Various types of N-glycan biosynthesis - Tachysurus vachellii
KEGG pathway tvc00513
Organism: Tachysurus vachellii (Eukaryotes > Animals > Fishes > Siluriformes)
Genes are placed on KEGG's reference pathway by orthology. The organism may not use every step.
Class: Metabolism > Glycan biosynthesis and metabolism

[Reactions]
- (Glc)3 (GlcNAc)2 (Man)9 (PP-Dol)1 + Protein asparagine => Dolichyl diphosphate + (Glc)3 (GlcNAc)2 (Man)9 (Asn)1. Protein asparagine + G00008 <=> Dolichyl diphosphate + G00009 (R05976, EC 2.4.99.18). Catalysed by dolichyl-diphosphooligosaccharide---protein glycosyltransferase subunit 4: ost4 (132859238); dolichyl-diphosphooligosaccharide---protein glycosyltransferase: stt3b (132845691), stt3a (132863145); dolichyl-diphosphooligosaccharide---protein glycosyltransferase subunit 1 (ribophorin I): rpn1 (132837970); dolichyl-diphosphooligosaccharide---protein glycosyltransferase subunit 2 (ribophorin II): rpn2 (132838068); dolichyl-diphosphooligosaccharide---protein glycosyltransferase subunit DDOST/WBP1: ddost (132861810); dolichyl-diphosphooligosaccharide---protein glycosyltransferase subunit MAGT1/TUSC3: magt1 (132855811), tusc3 (132861057); oligosaccharyltransferase complex subunit OSTC: ostc (132848551); transmembrane protein 258: tmem258 (132856714); dolichyl-diphosphooligosaccharide--protein glycosyltransferase subunit KCP2: krtcap2 (132846189).
- (GlcNAc)2 (Man)9 (Asn)1 => (GlcNAc)2 (Man)8 (Asn)1. H2O + G00011 <=> D-Mannose + G10694 (R06722, EC 3.2.1.209). Catalysed by endoplasmic reticulum Man9GlcNAc2 1,2-alpha-mannosidase: man1b1b (132854352), man1b1a (132860123).
- (GlcNAc)2 (Man)8 (Asn)1 => (GlcNAc)2 (Man)5 (Asn)1. G10694 + 3 H2O <=> G00012 + 3 D-Mannose (R12479, EC 3.2.1.113). Catalysed by mannosyl-oligosaccharide alpha-1,2-mannosidase: 132839957, man1a1 (132843101), man1a2 (132850045).
- (GlcNAc)2 (Man)5 (Asn)1 => (GlcNAc)3 (Man)5 (Asn)1. UDP-N-acetyl-D-glucosamine + G00012 <=> UDP + G00013 (R05983, EC 2.4.1.101). Catalysed by alpha-1,3-mannosyl-glycoprotein beta-1,2-N-acetylglucosaminyltransferase: mgat1b (132842759), mgat1a (132858147).
- (GlcNAc)3 (Man)5 (Asn)1 => (GlcNAc)3 (Man)3 (Asn)1. G00013 + 2 H2O <=> G00014 + 2 alpha-D-Mannose (R05984, EC 3.2.1.114). Catalysed by alpha-mannosidase II: man2a2 (132856545).
- (GlcNAc)3 (Man)3 (Asn)1 => (GlcNAc)4 (Man)3 (Asn)1. UDP-N-acetyl-D-glucosamine + G00014 <=> UDP + G00015 (R05985, EC 2.4.1.143). Catalysed by alpha-1,6-mannosyl-glycoprotein beta-1,2-N-acetylglucosaminyltransferase: mgat2 (132843190).
- (GlcNAc)4 (Man)3 (Asn)1 => Core fucose. GDP-L-fucose + G00015 <=> GDP + Core fucose (R05988, EC 2.4.1.68). Catalysed by glycoprotein 6-alpha-L-fucosyltransferase: fut8b (132842303), 132852848.
- Core fucose => (Gal)2 (GlcNAc)4 (LFuc)1 (Man)3 (Asn)1. 2 UDP-D-galactose + Core fucose <=> 2 UDP + G00017 (R05989, EC 2.4.1.38). Catalysed by beta-1,4-galactosyltransferase 1: b4galt1 (132842016), 132861211, b4galt1l (132861212); beta-1,4-galactosyltransferase 2: b4galt2 (132848352); beta-1,4-galactosyltransferase 3: si:dkey-199f5.8 (132840179), b4galt3 (132862313).
- (GlcNAc)3 (Man)3 (Asn)1 => (GlcNAc)3 (LFuc)1 (Man)3 (Asn)1. GDP-L-fucose + G00014 <=> GDP + G10770 (R09319, EC 2.4.1.68). Catalysed by glycoprotein 6-alpha-L-fucosyltransferase: fut8b, 132852848.
- (Gal)1 (GlcNAc)3 (LFuc)1 (Man)3 (Asn)1 => (Gal)1 (GlcNAc)2 (LFuc)1 (Man)3 (Asn)1. G13057 + H2O <=> N-Acetyl-D-glucosamine + G13058 (R09323, EC 3.2.1.52). Catalysed by hexosaminidase: zgc:113333 (132861014), hexd (132864272).
- UDP-N-acetyl-D-glucosamine + N-Acetyl-D-glucosaminyldiphosphodolichol <=> UDP + N,N'-Chitobiosyldiphosphodolichol (R05970, EC 2.4.1.141). Catalysed by beta-1,4-N-acetylglucosaminyltransferase: zgc:92907 (132856065), alg13 (132859934); beta-1,4-N-acetylglucosaminyltransferase: alg14 (132845807).
- GDP-D-mannose + N,N'-Chitobiosyldiphosphodolichol <=> GDP + G00003 (R05972, EC 2.4.1.142). Catalysed by beta-1,4-mannosyltransferase: alg1 (132860668).
- GDP-D-mannose + G00003 <=> GDP + G00004 (R05973, EC 2.4.1.132). Catalysed by alpha-1,3/alpha-1,6-mannosyltransferase: alg2 (132840478).
- UDP-N-acetyl-D-glucosamine + G00015 <=> UDP + G00020 (R05987, EC 2.4.1.145). Catalysed by alpha-1,3-mannosylglycoprotein beta-1,4-N-acetylglucosaminyltransferase A/B: mgat4a (132850075), mgat4b (132855508), zgc:154054 (132856282).
- G00005 + GDP-D-mannose <=> G10526 + GDP (R06127, EC 2.4.1.131). Catalysed by alpha-1,2-mannosyltransferase: alg11 (132839586).
- G10526 + GDP-D-mannose <=> G00006 + GDP (R06128, EC 2.4.1.131). Catalysed by alpha-1,2-mannosyltransferase: alg11.
- GDP-D-mannose + G00004 <=> GDP + G00005 (R06238, EC 2.4.1.257). Catalysed by alpha-1,3/alpha-1,6-mannosyltransferase: alg2.
- Dolichyl phosphate D-mannose + G00006 <=> Dolichyl phosphate + G10595 (R06258, EC 2.4.1.258). Catalysed by alpha-1,3-mannosyltransferase: alg3 (132847030).
- Dolichyl phosphate D-mannose + G10596 <=> Dolichyl phosphate + G10597 (R06260, EC 2.4.1.260). Catalysed by alpha-1,6-mannosyltransferase: alg12 (132858731).
- Dolichyl phosphate D-mannose + G10597 <=> Dolichyl phosphate + G00007 (R06261, EC 2.4.1.261). Catalysed by alpha-1,2-mannosyltransferase: alg9 (132841265).

[Interactions and regulation (reference wiring, genes placed by orthology)]
- man1b1b/man1b1a is linked to man1a1/man1a2/132839957 [MAN1A_C] (relation type not given).
- man1a1/man1a2/132839957 [MAN1A_C] is linked to mgat1b/mgat1a (relation type not given).
- mgat1b/mgat1a is linked to man2a2 (relation type not given).
- man2a2 is linked to mgat2 (relation type not given).

[Other genes on the map]
- st3gal3b (132844025): ST3 beta-galactoside alpha-2,3-sialyltransferase 3b isoform X1 [K00781; EC 2.4.3.6]
- st3gal3a (132844425): ST3 beta-galactoside alpha-2,3-sialyltransferase 3a isoform X1 [K00781; EC 2.4.3.6]
- b4galnt3b (132851786): beta-1,4-N-acetylgalactosaminyltransferase 3 [K09656; EC 2.4.1.244]
- b4galnt4b (132838737): N-acetyl-beta-glucosaminyl-glycoprotein 4-beta-N-acetylgalactosaminyltransferase 1 [K09657; EC 2.4.1.244]
- b4galnt4a (132857182): N-acetyl-beta-glucosaminyl-glycoprotein 4-beta-N-acetylgalactosaminyltransferase 1 [K09657; EC 2.4.1.244]
- 132851424: carbohydrate sulfotransferase 8-like [K09672; EC 2.8.2.-]
- 132851482: carbohydrate sulfotransferase 8-like [K09672; EC 2.8.2.-]
- si:ch211-269c21.2 (132856215): carbohydrate sulfotransferase 8 [K09672; EC 2.8.2.-]
- hexb (132841307): beta-hexosaminidase subunit beta isoform X1 [K12373; EC 3.2.1.52]
- hexa (132857065): beta-hexosaminidase subunit alpha [K12373; EC 3.2.1.52]
- mgat4c (132851663): alpha-1,3-mannosyl-glycoprotein 4-beta-N-acetylglucosaminyltransferase C [K13748; EC 2.4.1.201, 2.4.1.145]
- zgc:101663 (132862100): alpha-1,3-mannosyl-glycoprotein 4-beta-N-acetylglucosaminyltransferase C [K13748; EC 2.4.1.201, 2.4.1.145]

[Modules complete in this genome]
- N-glycosylation by oligosaccharyltransferase (M00072)
